Organism: Arabidopsis thaliana
Source: MapMan bin assignment (Mercator4 X4, Ensembl Plants 39)

Genes assigned to this bin (1):
- STN1 (Nucleic acid-binding, OB-fold-like protein)

MapMan bin: Cell cycle > interphase > DNA replication > telomere replication > telomere integrity maintenance complex > STN1 component
Identifier: 13.2.2.5.2.1
Parent bin: Cell cycle > interphase > DNA replication > telomere replication > telomere integrity maintenance complex
